UDP-alpha-D-glucuronate biosynthesis in Methanobacterium formicicum

Class: Nucleotide-sugar biosynthesis. Proteins placed by automatic annotation (unreviewed entries).

Sub-pathway: UDP-alpha-D-glucuronate from UDP-alpha-D-glucose
Step 1 of 1: UDP-glucose 6-dehydrogenase (EC 1.1.1.22). Genes: udg (MB9_1688, A0A0S4FQE8)
  UDP-alpha-D-glucose + 2 NAD(+) + H2O = UDP-alpha-D-glucuronate + 2 NADH + 3 H(+) [RHEA:23596]
